Oxidative phosphorylation - Fructilactobacillus hinvesii
KEGG pathway fhin00190
Organism: Fructilactobacillus hinvesii (Prokaryotes > Bacteria > Bacilli > Fructilactobacillus)
Projected from a reference pathway through KEGG orthologs, so not all of it need apply to this organism.
Class: Metabolism > Energy metabolism

## Genes
  M3M39_01945: NAD(P)/FAD-dependent oxidoreductase [K03885; EC 1.6.5.9]
  M3M39_01950: cytochrome ubiquinol oxidase subunit I [K00425; EC 7.1.1.7]
  cydB (M3M39_01955): cytochrome d ubiquinol oxidase subunit II [K00426; EC 7.1.1.7]
  atpA (M3M39_06260): F0F1 ATP synthase subunit alpha [K02111; EC 7.1.2.2, 7.2.2.1]
  atpD (M3M39_06250): F0F1 ATP synthase subunit beta [K02112; EC 7.1.2.2, 7.2.2.1]
  M3M39_06255: F0F1 ATP synthase subunit gamma [K02115]
  atpH (M3M39_06265): ATP synthase F1 subunit delta [K02113]
  M3M39_06245: F0F1 ATP synthase subunit epsilon [K02114]
  atpB (M3M39_06280): F0F1 ATP synthase subunit [K02108]
  atpF (M3M39_06270): F0F1 ATP synthase subunit [K02109]
  atpE (M3M39_06275): F0F1 ATP synthase subunit [K02110]

## Modules complete in this genome
  F-type ATPase, prokaryotes and chloroplasts (M00157)
